Target: Ccdc63
Organism: Rattus norvegicus (translated from human by orthology)
Evidence: text mining, prediction, high-throughput screens or automatic expansion of pathway diagrams; not curated as such by hand
Identifier: A0A8I5ZZ40

Text-mined or predicted regulation:
1. Transcription factors without a cited paper, each regulates transcription of Ccdc63: A0A8I5ZMQ8, Egr1, Fos, Foxa1, Gata2, Gata3, Tfap2c [PAZAR, DoRothEA confidence D]